Oxidative phosphorylation in Polynucleobacter meluiroseus

Class: Energy metabolism. Proteins placed by automatic annotation (unreviewed entries).

Member: cytochrome-c oxidase (EC 7.1.1.9). Genes: SAMN06295945_0130 (A0A240DYR6)
  4 Fe(II)-[cytochrome c] + O2 + 8 H(+)(in) = 4 Fe(III)-[cytochrome c] + 2 H2O + 4 H(+)(out) [RHEA:11436]
